# Lysine degradation - Lineus longissimus (bootlace worm)
KEGG pathway llon00310
Organism: Lineus longissimus (bootlace worm) (Eukaryotes > Animals > other Protostomes > Ribbon worms)
Projected from a reference pathway through KEGG orthologs, so not all of it need apply to this organism.
Class: Metabolism > Amino acid metabolism

Lysine degradation, lysine => saccharopine => acetoacetyl-CoA (module M00032, complete in this genome)
Step 1: L-Lysine => N6-(L-1,3-Dicarboxypropyl)-L-lysine. N6-(L-1,3-Dicarboxypropyl)-L-lysine + NADP+ + H2O <=> L-Lysine + 2-Oxoglutarate + NADPH + H+ (R00716, EC 1.5.1.8). Catalysed by alpha-aminoadipic semialdehyde synthase: 135491492.
Step 2: N6-(L-1,3-Dicarboxypropyl)-L-lysine <=> L-2-Aminoadipate 6-semialdehyde. N6-(L-1,3-Dicarboxypropyl)-L-lysine + NAD+ + H2O <=> L-Glutamate + L-2-Aminoadipate 6-semialdehyde + NADH + H+ (R02313, EC 1.5.1.9). Catalysed by alpha-aminoadipic semialdehyde synthase: 135491492.
Step 3: L-2-Aminoadipate 6-semialdehyde => L-2-Aminoadipate. L-2-Aminoadipate 6-semialdehyde + NAD+ + H2O <=> L-2-Aminoadipate + NADH + H+ (R03102, EC 1.2.1.31). Catalysed by aldehyde dehydrogenase family 7 member A1: 135482481. Alternatively: L-2-Aminoadipate 6-semialdehyde + NADP+ + H2O <=> L-2-Aminoadipate + NADPH + H+ (R03103, EC 1.2.1.31). Catalysed by aldehyde dehydrogenase family 7 member A1: 135482481.
Step 4: L-2-Aminoadipate <=> 2-Oxoadipate. L-2-Aminoadipate + 2-Oxoglutarate <=> 2-Oxoadipate + L-Glutamate (R01939, EC 2.6.1.39). Catalysed by kynurenine/2-aminoadipate aminotransferase: 135493304.
Step 5: 2-Oxoadipate + Enzyme N6-(lipoyl)lysine => [Dihydrolipoyllysine-residue succinyltransferase] S-glutaryldihydrolipoyllysine. 2-Oxoadipate + Enzyme N6-(lipoyl)lysine <=> [Dihydrolipoyllysine-residue succinyltransferase] S-glutaryldihydrolipoyllysine + CO2 (R01940, EC 1.2.4.-). Catalysed by 2-oxoadipate dehydrogenase E1 component: 135484682. Alternatively: 2-Oxoadipate + Thiamin diphosphate <=> 4-Carboxy-1-hydroxybutyryl-ThPP + CO2 (R13166, EC 1.2.4.-). Catalysed by 2-oxoadipate dehydrogenase E1 component: 135484682. Then: 4-Carboxy-1-hydroxybutyryl-ThPP + Enzyme N6-(lipoyl)lysine <=> [Dihydrolipoyllysine-residue succinyltransferase] S-glutaryldihydrolipoyllysine + Thiamin diphosphate (R13167, EC 1.2.4.-). Catalysed by 2-oxoadipate dehydrogenase E1 component: 135484682.
Step 6: [Dihydrolipoyllysine-residue succinyltransferase] S-glutaryldihydrolipoyllysine => Glutaryl-CoA. Glutaryl-CoA + Enzyme N6-(dihydrolipoyl)lysine <=> CoA + [Dihydrolipoyllysine-residue succinyltransferase] S-glutaryldihydrolipoyllysine (R02571, EC 2.3.1.61). Catalysed by 2-oxoglutarate dehydrogenase E2 component (dihydrolipoamide succinyltransferase): 135485529.
  Alternative to steps 5-6: 2-Oxoadipate => Glutaryl-CoA. 2-Oxoadipate + CoA + NAD+ <=> Glutaryl-CoA + CO2 + NADH + H+ (R01933, EC 1.2.1.-). Catalysed by dihydrolipoyl dehydrogenase: 135490629; 2-oxoglutarate dehydrogenase E2 component (dihydrolipoamide succinyltransferase): 135485529; 2-oxoadipate dehydrogenase E1 component: 135484682.
Step 7: New starting compound: Enzyme N6-(dihydrolipoyl)lysine => Enzyme N6-(lipoyl)lysine. Enzyme N6-(dihydrolipoyl)lysine + NAD+ <=> Enzyme N6-(lipoyl)lysine + NADH + H+ (R07618, EC 1.8.1.4). Catalysed by dihydrolipoyl dehydrogenase: 135490629.
Step 8: From the product of step 6: Glutaryl-CoA => Crotonoyl-CoA. Glutaryl-CoA + Electron-transferring flavoprotein <=> Crotonoyl-CoA + Reduced electron-transferring flavoprotein + CO2 (R02488, EC 1.3.8.6). Catalysed by glutaryl-CoA dehydrogenase: 135486906.
Step 9: Crotonoyl-CoA => (S)-3-Hydroxybutanoyl-CoA. (S)-3-Hydroxybutanoyl-CoA <=> Crotonoyl-CoA + H2O (R03026, EC 4.2.1.17). Catalysed by enoyl-CoA hydratase: 135493993; enoyl-CoA hydratase / long-chain 3-hydroxyacyl-CoA dehydrogenase: 135486866.
Step 10: (S)-3-Hydroxybutanoyl-CoA <=> Acetoacetyl-CoA. (S)-3-Hydroxybutanoyl-CoA + NAD+ <=> Acetoacetyl-CoA + NADH + H+ (R01975, EC 1.1.1.35). Catalysed by 3-hydroxyacyl-CoA dehydrogenase: 135486652.

Further reactions
  Acetoacetyl-CoA => Acetyl-CoA. 2 Acetyl-CoA <=> CoA + Acetoacetyl-CoA (R00238, EC 2.3.1.9). Catalysed by acetyl-CoA C-acetyltransferase: 135487932, 135487974.
  L-Pipecolate => (S)-2,3,4,5-Tetrahydropyridine-2-carboxylate. L-Pipecolate + Oxygen <=> (S)-2,3,4,5-Tetrahydropyridine-2-carboxylate + Hydrogen peroxide (R02204, EC 1.5.3.7). Catalysed by sarcosine oxidase / L-pipecolate oxidase: 135482636, 135483669, 135501314.
  Protein lysine => Procollagen 5-hydroxy-L-lysine. Protein lysine + 2-Oxoglutarate + Oxygen <=> Procollagen 5-hydroxy-L-lysine + Succinate + CO2 (R03376, EC 1.14.11.4). Catalysed by lysyl hydroxylase/galactosyltransferase/glucosyltransferase: 135496480.
  Procollagen 5-hydroxy-L-lysine => 5-(D-Galactosyloxy)-L-lysine-procollagen. UDP-alpha-D-galactose + Procollagen 5-hydroxy-L-lysine <=> UDP + 5-(D-Galactosyloxy)-L-lysine-procollagen (R03380, EC 2.4.1.50). Catalysed by collagen beta-1,O-galactosyltransferase: 135501203; lysyl hydroxylase/galactosyltransferase/glucosyltransferase: 135496480.
  L-Hydroxylysine => 5-Phosphooxy-L-lysine. GTP + L-Hydroxylysine <=> GDP + 5-Phosphooxy-L-lysine (R03378, EC 2.7.1.81). Catalysed by hydroxylysine kinase: 135488229, 135491699, 135496470, 135502622.
  Protein lysine => Protein N6-methyl-L-lysine. Protein lysine + S-Adenosyl-L-methionine <=> Protein N6-methyl-L-lysine + S-Adenosyl-L-homocysteine (R03875, EC 2.1.1.354, 2.1.1.355, 2.1.1.356, 2.1.1.357, 2.1.1.360, 2.1.1.361, 2.1.1.364, 2.1.1.367, 2.1.1.60). Catalysed by [histone H3]-lysine9 N-methyltransferase (ecotropic virus integration site 1 protein): 135496683; [histone H3]-lysine9 N-trimethyltransferase SUV39H: 135490583; [histone H3]-lysine9 N-trimethyltransferase EHMT: 135501238; [histone H3]-lysine36 N-dimethyltransferase NSD2: 135489888; [histone H3]-lysine4/36 N-trimethyltransferase SMYD: 135501267; [histone H3]-lysine79 N-trimethyltransferase: 135486510; [histone H4]-lysine20 N-methyltransferase SETD8: 135483868; [histone H3]-lysine27 N-trimethyltransferase EZH2: 135499688; [histone H3]-lysine4 N-methyltransferase: 135493675; [histone H3]-lysine36 N-dimethyltransferase SETMAR: 135491459; calmodulin-lysine N-methyltransferase: 135484996; [histone H3]-lysine4 N-trimethyltransferase PRDM7/9: 135497604, 135499185, 135500181.
  Protein N6-methyl-L-lysine => Protein N6,N6-dimethyl-L-lysine. S-Adenosyl-L-methionine + Protein N6-methyl-L-lysine <=> S-Adenosyl-L-homocysteine + Protein N6,N6-dimethyl-L-lysine (R04866, EC 2.1.1.354, 2.1.1.355, 2.1.1.356, 2.1.1.357, 2.1.1.360, 2.1.1.362, 2.1.1.60). Catalysed by [histone H3]-lysine9 N-trimethyltransferase SUV39H: 135490583; [histone H3]-lysine9 N-trimethyltransferase EHMT: 135501238; [histone H3]-lysine36 N-dimethyltransferase NSD2: 135489888; [histone H3]-lysine4/36 N-trimethyltransferase SMYD: 135501267; [histone H3]-lysine79 N-trimethyltransferase: 135486510; [histone H4]-N-methyl-L-lysine20 N-methyltransferase: 135492427; [histone H3]-lysine27 N-trimethyltransferase EZH2: 135499688; [histone H3]-lysine36 N-dimethyltransferase SETMAR: 135491459; calmodulin-lysine N-methyltransferase: 135484996; [histone H3]-lysine4 N-trimethyltransferase PRDM7/9: 135497604, 135499185, 135500181.
  Protein N6,N6-dimethyl-L-lysine => Protein N6,N6,N6-trimethyl-L-lysine. S-Adenosyl-L-methionine + Protein N6,N6-dimethyl-L-lysine <=> S-Adenosyl-L-homocysteine + Protein N6,N6,N6-trimethyl-L-lysine (R04867, EC 2.1.1.354, 2.1.1.355, 2.1.1.356, 2.1.1.360, 2.1.1.366, 2.1.1.60). Catalysed by [histone H3]-lysine9 N-trimethyltransferase SUV39H: 135490583; [histone H3]-lysine9 N-trimethyltransferase EHMT: 135501238; [histone H3]-N6,N6-dimethyl-lysine9 N-methyltransferase: 135492813; [histone H3]-lysine36 N-dimethyltransferase NSD2: 135489888; [histone H3]-lysine4/36 N-trimethyltransferase SMYD: 135501267; [histone H3]-lysine79 N-trimethyltransferase: 135486510; [histone H3]-lysine27 N-trimethyltransferase EZH2: 135499688; calmodulin-lysine N-methyltransferase: 135484996; [histone H3]-lysine4 N-trimethyltransferase PRDM7/9: 135497604, 135499185, 135500181.
  N6,N6,N6-Trimethyl-L-lysine => (3S)-3-Hydroxy-N6,N6,N6-trimethyl-L-lysine. N6,N6,N6-Trimethyl-L-lysine + 2-Oxoglutarate + Oxygen <=> (3S)-3-Hydroxy-N6,N6,N6-trimethyl-L-lysine + Succinate + CO2 (R03451, EC 1.14.11.8). Catalysed by trimethyllysine dioxygenase: 135486887, 135494642.
  4-Trimethylammoniobutanal => 4-Trimethylammoniobutanoate. 4-Trimethylammoniobutanal + NAD+ + H2O <=> 4-Trimethylammoniobutanoate + NADH + H+ (R03283, EC 1.2.1.3, 1.2.1.47). Catalysed by aldehyde dehydrogenase (NAD+): 135482569, 135482854, 135487651, 135495338; aldehyde dehydrogenase family 9 member A1: 135500272; aldehyde dehydrogenase family 7 member A1: 135482481.
  4-Trimethylammoniobutanoate => Carnitine. 4-Trimethylammoniobutanoate + 2-Oxoglutarate + Oxygen <=> Carnitine + Succinate + CO2 (R02397, EC 1.14.11.1). Catalysed by gamma-butyrobetaine dioxygenase: 135483175, 135483483.

Modules complete in this genome
  Lysine degradation, lysine => saccharopine => acetoacetyl-CoA (M00032)
